Citric Acid Cycle (SMP0087367, PW088386)

Organism: Drosophila melanogaster
Category: Metabolite Pathway / Metabolic
Propagated by homology from PW000005

Description:
The citric acid cycle, which is also known as the tricarboxylic acid cycle (TCA cycle) or the Krebs cycle, is a connected series of enzyme-catalyzed chemical reactions of central importance to all aerobic organisms (i.e. organisms that use oxygen for cellular respiration). The citric acid cycle is named after citrate or citric acid, a tricarboxylic acid that is both consumed and regenerated through this pathway. The citric acid cycle was discovered in 1937 by Hans Adolf Krebs while he worked at the University of Sheffield in England (PMID: 16746382). Krebs received the Nobel Prize for his discovery in 1953. Krebs’ extensive work on this pathway is also why the citric acid or TCA cycle is often referred to as the Krebs cycle. Metabolically, the citric acid cycle allows the release of energy (ultimately in the form of ATP) from carbohydrates, fats, and proteins through the oxidation of acetyl-CoA. The citric acid cycle also produces CO2, the precursors for several amino acids (aspartate, asparagine, glutamine, proline) and NADH – all of which are used in other important metabolic pathways, such as amino acid synthesis and oxidative phosphorylation (OxPhos). The net yield of one “turn” of the TCA cycle in terms of energy-containing compounds is one GTP, one FADH2, and three NADH molecules. The NADH molecules are used in oxidative phosphorylation to generate ATP. In eukaryotes, the citric acid cycle occurs in the mitochondrial matrix. In prokaryotes, the citric acid cycle occurs in the cytoplasm. In eukaryotes, the citric acid or TCA cycle has a total of 10 steps that are mediated by 8 different enzymes. Key to the whole cycle is the availability of acetyl-CoA. One of the primary sources of acetyl-CoA is from the breakdown of glucose (and other sugars) by glycolysis. This process generates pyruvate. Pyruvate is decarboxylated by pyruvate dehydrogenase to generate acetyl-CoA. The citric acid cycle begins with acetyl-CoA transferring its two-carbon acetyl group to the four-carbon acceptor compound (oxaloacetate) to form a six-carbon compound (citrate) through the enzyme citrate synthase. The resulting citrate is then converted to cis-aconitate and then isocitrate via the enzyme aconitase. The resulting isocitrate then combines with NAD+ to form oxalosuccinate and NADH, which is then converted into alpha-ketoglutarate (and CO2) through the action of the enzyme known as isocitrate dehydrogenase. The resulting alpha-ketoglutarate combines with NAD+ and CoA-SH to produce succinyl-CoA, NADH, and CO2. This step is mediated by the enzyme alpha-ketoglutarate dehydrogenase. The resulting succinyl-CoA combines with GDP and organic phosphate to produce succinate, CoA-SH, and GTP. This phosphorylation reaction is performed by succinyl-CoA synthase. The resulting succinate then combines with ubiquinone to produce two compounds, fumarate and ubiquinol through the action of the enzyme succinate dehydrogenase. The resulting fumarate is then hydrated by the enzyme known as fumarase to produce malate. The resulting malate is oxidized via NAD+ to produce oxaloacetate and NADH. This oxidation reaction is performed by malate dehydrogenase. The resulting oxaloacetate can then combine with acetyl-CoA and the TCA reaction cycle begins again. Overall, in the citric acid cycle, the starting six-carbon citrate molecule loses two carboxyl groups as CO2, leading to the production of a four-carbon oxaloacetate. The two-carbon acetyl-CoA that is the “fuel” for the TCA cycle can be generated by several metabolic pathways including glucose metabolism, fatty acid oxidation, and the metabolism of amino acids. The overall reaction for the citric acid cycle is as follows: acetyl-CoA + 3 NAD+ + FAD + GDP + P + 2H2O = CoA-SH + 3NADH + FADH2 + 3H+ + GTP + 2CO2. Many molecules in the citric acid cycle serve as key precursors for other molecules needed by cells. The citrate generated via the citric acid cycle can serve as an intermediate for fatty acid synthesis; alpha-ketoglutarate can serve as a precursor for glutamate, proline, and arginine; oxaloacetate can serve as a precursor for aspartate and asparagine; succinyl-CoA can serve as a precursor for porphyrins; and acetyl-CoA can serve as a precursor fatty acids, cholesterol, vitamin D, and various steroid hormones. There are several variations to the citric acid cycle that are known. Interestingly, most of the variation lies with the step involving succinyl-CoA production or conversion. Humans and other animals have two different types of succinyl-CoA synthetases. One produces GTP from GDP, while the other produces ATP from ADP (PMID: 9765291). On the other hand, plants have a succinyl-CoA synthetase that produces ATP (ADP-forming succinyl-CoA synthetase) (Jones RC, Buchanan BB, Gruissem W. (2000). Biochemistry & molecular biology of plants (1st ed.). Rockville, Md: American Society of Plant Physiologists. ISBN 0-943088-39-9.). In certain acetate-producing bacteria, such as Acetobacter aceti, an enzyme known as succinyl-CoA:acetate CoA-transferase performs this conversion (PMID: 18502856) while in Helicobacter pylori succinyl-CoA:acetoacetate CoA-transferase is responsible for this reaction (PMID: 9325289). The citric acid cycle is regulated in a number of ways but the primary mechanism is by product inhibition. For instance, NADH inhibits pyruvate dehydrogenase, isocitrate dehydrogenase, alpha-ketoglutarate dehydrogenase, and citrate synthase. Acetyl-CoA inhibits pyruvate dehydrogenase, while succinyl-CoA inhibits alpha-ketoglutarate dehydrogenase and citrate synthase. Additionally, ATP inhibits citrate synthase and alpha-ketoglutarate dehydrogenase. Calcium is another important regulator of the citric acid cycle. In particular, it activates pyruvate dehydrogenase phosphatase, which then activates pyruvate dehydrogenase. Calcium also activates isocitrate dehydrogenase and alpha-ketoglutarate dehydrogenase (PMID: 171557).

Reactions:
1. Transport: Pyruvic acid [Cytosol] => Pyruvic acid [Mitochondrial Matrix]; transporter: Mitochondrial pyruvate carrier 1 (Mpc1)
2. Pyruvic acid + Coenzyme A + NAD => Acetyl-CoA + Carbon dioxide + NADH; catalyst: Pyruvate dehydrogenase complex (CG7430, Pdhb, muc, Pdha); EC 1.2.4.1; in Mitochondrial Matrix
3. Pyruvic acid + Adenosine triphosphate + Hydrogen carbonate => Oxalacetic acid + Phosphate + Adenosine diphosphate; catalyst: Pyruvate carboxylase, mitochondrial (PCB); EC 6.4.1.1; in Mitochondrial Matrix
4. Acetyl-CoA + Water + Oxalacetic acid => Coenzyme A + Citric acid; catalyst: Citrate synthase, mitochondrial (kdn); EC 2.3.3.1; in Mitochondrial Matrix
5. Citric acid <=> Water + cis-Aconitic acid; catalyst: Aconitate hydratase, mitochondrial (Dmel\CG4706); EC 4.2.1.3; in Mitochondrion
6. Water + cis-Aconitic acid <=> Isocitric acid; catalyst: Aconitate hydratase, mitochondrial (Dmel\CG4706); EC 4.2.1.3; in Mitochondrion
7. Isocitric acid + NAD => Carbon dioxide + Oxoglutaric acid + NADH + Hydrogen Ion; catalyst: Isocitrate dehydrogenase (l(1)G0156); EC 1.1.1.41; in Mitochondrial Matrix
8. Coenzyme A + Oxoglutaric acid + NAD => Succinyl-CoA + Carbon dioxide + NADH + Hydrogen Ion; catalyst: Oxoglutarate dehydrogenase complex (CG5214, CG7430, CG1544); EC 1.2.4.2; in Mitochondrial Matrix
9. Succinyl-CoA + Phosphate + Guanosine diphosphate <=> Succinic acid + Coenzyme A + Guanosine triphosphate; catalyst: Succinyl-CoA ligase (ScsbetaG, Scsalpha); in Mitochondrial Matrix
10. Coenzyme Q10 + Succinic acid + FAD <=> Fumaric acid + FADH + QH2; catalyst: Succinate dehydrogenase (SdhD, SdhC, SdhB, SdhA); EC 1.3.5.1; in Mitochondrial Inner Membrane
11. L-Malic acid <=> Fumaric acid + Water; catalyst: Fumarate hydratase, mitochondrial (Fum1); EC 4.2.1.2; in Mitochondrial Matrix
12. L-Malic acid + NAD <=> Oxalacetic acid + NADH + Hydrogen Ion; in Mitochondrial Matrix

Linked pathways:
Glutamate Metabolism (SMP0000072) via Oxoglutaric acid; Ketone Body Metabolism (SMP0000071) via Acetyl-CoA; Valine, Leucine, and Isoleucine Degradation (SMP0000032) via Acetyl-CoA; Oxidation of Branched-Chain Fatty Acids (SMP0000030) via Acetyl-CoA; Lysine Degradation (SMP0000037) via Acetyl-CoA; Glycolysis (SMP0000040) via Pyruvic acid; Alanine Metabolism (SMP0000055) via Oxoglutaric acid, Oxalacetic acid; Fatty Acid Metabolism (SMP0000051) via Acetyl-CoA; Urea Cycle (SMP0000059) via Fumaric acid; Aspartate Metabolism (SMP0000067) via Fumaric acid, Oxalacetic acid; Tryptophan Metabolism (SMP0000063) via Acetyl-CoA; Pyruvate Metabolism (SMP0000060) via Pyruvic acid, Acetyl-CoA, Oxalacetic acid; Mitochondrial Electron Transport Chain (SMP0000355) via FADH; Malate-Aspartate Shuttle (SMP0000129) via Oxalacetic acid, Oxoglutaric acid; Gluconeogenesis (SMP0000128) via Oxalacetic acid, Pyruvic acid, Oxoglutaric acid; Tyrosine Metabolism (SMP0000006) via Fumaric acid; Glucose-Alanine Cycle (SMP0000127) via Oxoglutaric acid; Propanoate Metabolism (SMP0000016) via Succinic acid, Acetyl-CoA; Arginine and Proline Metabolism (SMP0000020) via Fumaric acid

Proteins:
Succinate dehydrogenase [ubiquinone] cytochrome b small subunit, mitochondrial (SdhD, Q9VCI5); RH44771p (SdhC, Q8SY80); Mitochondrial pyruvate carrier 1 (Mpc1, Q7KSC4); Aconitate hydratase, mitochondrial (Dmel\CG4706, Q9VGT6); Pyruvate carboxylase (PCB, Q0E9E2); Succinate dehydrogenase [ubiquinone] iron-sulfur subunit, mitochondrial (SdhB, Q9V9A0); Succinate dehydrogenase [ubiquinone] flavoprotein subunit, mitochondrial (SdhA, Q9I7G3); CG5214 (CG5214, Q9VGQ1); Probable 2-oxoglutarate dehydrogenase E1 component DHKTD1 homolog, mitochondrial (CG1544, Q8MT95); Succinate--CoA ligase [ADP/GDP-forming] subunit alpha, mitochondrial (Scsalpha, Q9VZM4); LP02262p (Fum1, Q8IRQ5); Succinate--CoA ligase [GDP-forming] subunit beta, mitochondrial (ScsbetaG, Q9V470); Pyruvate dehydrogenase E1 component subunit alpha (Pdha, Q9W4H7); Pyruvate dehydrogenase E1 component subunit beta (Pdhb, Q7K5K3); Dihydrolipoyl dehydrogenase (CG7430, Q9VVL7); AT21758p (muc, Q9VM13); Probable citrate synthase, mitochondrial (kdn, Q8T477); Probable isocitrate dehydrogenase [NAD] subunit alpha, mitochondrial (l(1)G0156, Q8SXH8)

Metabolites:
Acetyl-CoA; Adenosine diphosphate; Adenosine triphosphate; Carbon dioxide; Citric acid; Coenzyme A; Coenzyme Q10; FAD; FADH; Fumaric acid; Guanosine diphosphate; Guanosine triphosphate; Hydrogen Ion; Hydrogen carbonate; Isocitric acid; L-Malic acid; NAD; NADH; Oxalacetic acid; Oxoglutaric acid; Phosphate; Pyruvic acid; QH2; Succinic acid; Succinyl-CoA; Water; cis-Aconitic acid